Reactions with no subsystem in Turicibacter sanguinis ERR1022463
Subsystem of AGORA2 Turicibacter sanguinis ERR1022463, a genome-scale metabolic model of Turicibacter sanguinis ERR1022463, version 2.01. It holds 6 reactions and 7 genes.

1. ATP synthase (four protons for one ATP) (ATPS4), EC 3.6.3.14
   ADP [cytosol] + 4 H+ [extracellular space] + phosphate [cytosol] → ATP [cytosol] + H2O [cytosol] + 3 H+ [cytosol]
   Genes: ERR1022463.contigs.RAST.CDS.2170 and unknown gene and ERR1022463.contigs.RAST.CDS.2171 and unknown gene and ERR1022463.contigs.RAST.CDS.2169 and ERR1022463.contigs.RAST.CDS.2173 and unknown genes and ERR1022463.contigs.RAST.CDS.2172

2. cytochrome oxidase bd (ubiquinol-8: 2 protons) (CYTBD), EC 1.10.3.14
   2 H+ [cytosol] + 0.5 O2 [cytosol] + Ubiquinol-8 [cytosol] → H2O [cytosol] + 2 H+ [extracellular space] + Ubiquinone-8 [cytosol]
   Genes: ERR1022463.contigs.RAST.CDS.2020 and unknown genes

3. NADH dehydrogenase (menaquinone-8 & 0 protons) (NADH10), EC 1.6.5.3
   H+ + Menaquinone 8 + NADH → Menaquinol 8 + NAD+  (cytosol)
   Genes: ERR1022463.contigs.RAST.CDS.1185

4. NADH dehydrogenase (ubiquinone-8 ) (NADH5), EC 1.6.5.3
   H+ + NADH + Ubiquinone-8 → NAD+ + Ubiquinol-8  (cytosol)
   Genes: ERR1022463.contigs.RAST.CDS.1185

5. NADH dehydrogenase (demethylmenaquinone-8 & 0 protons) (NADH9), EC 1.6.5.3
   2-Demethylmenaquinone 8 + H+ + NADH → 2-Demethylmenaquinol 8 + NAD+  (cytosol)
   Genes: ERR1022463.contigs.RAST.CDS.1185

6. bio1
   0.0030965 10-Formyltetrahydrofolate + 0.0030965 2-Demethylmenaquinone 8 + 0.0030965 5-Methyltetrahydrofolate + 0.0030965 acyl carrier protein + 0.025011 Peptidoglycan polymer (n subunits) + 0.0030965 Adenosylcobalamin + 0.42793 L-alanine + 0.0030965 S-Adenosyl-L-methionine + 0.2467 L-arginine + 0.20083 L-asparagine + 0.20083 L-aspartate + 40.1102 ATP + 0.0030965 calcium(2+) + 0.0030965 Chloride + 0.010648 cardiolipin (tetraoctadecanoyl, n-C18:0) + 0.010648 cardiolipin (14-methyl-hexadecanoyl, anteiso-C17) + 0.010648 cardiolipin (15-methyl-hexadecanoyl, iso-C17) + 0.0030965 CoA + 0.0030965 Co2+ + 0.084104 CTP + 0.0030965 Cu2+ + 0.076147 L-cysteine + 0.021102 dATP + 0.010944 dCTP + 0.010944 dGTP + DNA replication + 0.021102 dTTP + 0.0030965 FAD + 0.0030965 Fe2+ + 0.0030965 Fe3+ + 0.21909 L-glutamine + 0.21909 L-glutamate + 0.50987 Glycine + 0.001806 glycerol teichoic acid (n=45), linked, unsubstituted + 0.001806 glycerol teichoic acid (n=45), linked, D-ala substituted + 0.001806 glycerol teichoic acid (n=45), linked, glucose substituted + 0.0030965 Reduced glutathione + 0.13541 GTP + 35.5403 H2O + 0.079264 L-histidine + 0.2418 L-isoleucine + 0.0030965 potassium + 0.37539 L-leucine + 0.28544 L-lysine + 0.1278 L-methionine + 0.0030965 magnesium + 0.0030965 Mn2+ + 0.0030965 Menaquinone 8 + 0.0030965 NAD+ + 0.0030965 NADP+ + 0.010648 phosphatidylethanolamine (dioctadecanoyl, n-C18:0) + 0.010648 Phosphatidylethanolamine (14-methyl-hexadecanoyl, anteiso-C17) + 0.010648 Phosphatidylethanolamine (15-methyl-hexadecanoyl, iso-C17) + 0.010648 Phosphatidylglycerol (dioctadecanoyl, n-C18:0) + 0.010648 Phosphatidylglycerol (14-methyl-hexadecanoyl, anteiso-C17) + 0.010648 Phosphatidylglycerol (15-methyl-hexadecanoyl, iso-C17) + 0.15452 L-phenylalanine + 0.0030965 Protoheme + 0.18435 L-proline + Protein biosynthesis + 0.0030965 Putrescine + 0.0030965 Pyridoxal 5-phosphate + 0.0030965 Ubiquinone-8 + 0.0030965 Riboflavin + RNA transcription + 0.17946 L-serine + 0.0030965 Siroheme + 0.0030965 sulfate + 0.0030965 Spermidine + 0.001885 minor teichoic acid (acetylgalactosamine glucose phosphate, n=30) + 0.0030965 5,6,7,8-Tetrahydrofolate + 0.0030965 Thiamine diphosphate + 0.21107 L-threonine + 0.047202 L-tryptophan + 0.12068 L-tyrosine + 0.025011 Undecaprenyl diphosphate + 0.090832 UTP + 0.35223 L-valine + 0.0030965 Zinc → 0.025011 Peptidoglycan polymer (n-1 subunits) + 40 ADP + 0.0030965 apoprotein + Produced biomass + 0.0030965 Cobinamide + 0.0030965 5,6-Dimethylbenzimidazole + 40 H+ + 39.9969 phosphate + 0.48461 Diphosphate  (cytosol)